MapMan bin: Vesicle trafficking > post-Golgi trafficking > vesicle tethering > RAB5-RAB7-dependent pathway > RAB5 plant-specific effector (PUF2)
Species: Trifolium pratense
Database: MapMan bin assignment (PLAZA 5.0)
Identifier: 22.3.4.5.4
Parent bin: Vesicle trafficking > post-Golgi trafficking > vesicle tethering > RAB5-RAB7-dependent pathway

Genes assigned to this bin (1):
- TPR.G6192
